# RNA degradation - Mycobacteroides saopaulense
KEGG pathway msao03018
Organism: Mycobacteroides saopaulense (Prokaryotes > Bacteria > Actinomycetota > Mycobacteroides)
Genes are placed on KEGG's reference pathway by orthology. The organism may not use every step.
Class: Genetic Information Processing > Folding, sorting and degradation

The correct processing, quality control and turnover of cellular RNA molecules are critical to many aspects in the expression of genetic information. In eukaryotes, two major pathways of mRNA decay exist and both pathways are initiated by poly(A) shortening of the mRNA. In the 5' to 3' pathway, this is followed by decapping which then permits the 5' to 3' exonucleolytic degradation of transcripts. In the 3' to 5' pathway, the exosome, a large multisubunit complex, plays a key role. The exosome exists in archaeal cells, too. In bacteria, endoribonuclease E, a key enzyme involved in RNA decay and processing, organizes a protein complex called degradosome. RNase E or R interacts with the phosphate-dependent exoribonuclease polynucleotide phosphorylase, DEAD-box helicases, and additional factors in the RNA-degrading complex.

Genes:
- MYCSP_07270: ribonuclease E [K08300; EC 3.1.26.12]
- MYCSP_01345: phosphopyruvate hydratase [K01689; EC 4.2.1.11]
- MYCSP_05075: enolase [K01689; EC 4.2.1.11]
- MYCSP_14095: polynucleotide phosphorylase [K00962; EC 2.7.7.8]
- MYCSP_06170: cold-shock protein [K05592; EC 5.6.2.7]
- MYCSP_06345: transcription termination factor Rho [K03628]
- MYCSP_13960: ribonuclease J [K12574; EC 3.1.-.-]
- dnaK (MYCSP_20095): molecular chaperone DnaK [K04043]
- groEL (MYCSP_17210): molecular chaperone GroEL [K04077; EC 5.6.1.7]
- groEL (MYCSP_02825): molecular chaperone GroEL [K04077; EC 5.6.1.7]
- MYCSP_14990: polyphosphate kinase [K00937; EC 2.7.4.1]
- MYCSP_04485: polyphosphate kinase [K22468; EC 2.7.4.34]
- MYCSP_19340: polyphosphate kinase [K22468; EC 2.7.4.34]
- MYCSP_22560: poly(A) polymerase PcnA [K00970; EC 2.7.7.19]
